Gut microbiome atlas model msp_0253: Arginine and proline metabolism
Organism: unclassified Bilophila (metagenomic species pangenome msp_0253)
21 reactions.
The model file names no subsystems; reactions are grouped by the subsystem or pathway that their identifiers have in BiGG, VMH, KEGG or MetaCyc, so a group may be only a fragment of its pathway.

reaction | equation | compartment | EC | gene rule | PMID
ATP:L-glutamate 5-phosphotransferase | ATP + L-Glutamate + H+ <-> ADP + L-Glutamyl 5-phosphate | cytosol | 2.7.2.11 | - | -
Acetyl-CoA:L-glutamate N-acetyltransferase | Acetyl-CoA + L-Glutamate -> CoA + H+ + N-Acetyl-L-glutamate | cytosol | 2.3.1.1 | - | -
N2-Acetyl-L-ornithine:L-glutamate N-acetyltransferase | L-Glutamate + N-Acetylornithine <-> Ornithine + N-Acetyl-L-glutamate | cytosol | 2.3.1.35 | - | -
L-Ornithine carboxy-lyase | Ornithine + H+ -> CO2 + Putrescine | cytosol | 4.1.1.17 | - | -
Acetyl-CoA:alkane-alpha,omega-diamine N-acetyltransferase | Acetyl-CoA + Putrescine -> CoA + H+ + N-Acetylputrescine | cytosol | 2.3.1.57 | - | -
Carbamoyl-phosphate:L-ornithine carbamoyltransferase | Ornithine + Carbamoylphosphate -> Phosphate + 2 H+ + Citrulline | cytosol | 2.1.3.3 | - | -
ATP:N-acetyl-L-glutamate 5-phosphotransferase | ATP + H+ + N-Acetyl-L-glutamate <-> ADP + n-acetylglutamyl-phosphate | cytosol | 2.7.2.8 | - | -
N-Acetyl-L-glutamate-5-semialdehyde:NADP+ 5-oxidoreductase | NADP + Phosphate + 2-Acetamido-5-oxopentanoate <-> NADPH + n-acetylglutamyl-phosphate | cytosol | 1.2.1.38 | - | -
L-Arginine amidinohydrolase | H2O + L-Arginine -> Ornithine + Urea | cytosol | 3.5.3.1 | - | -
L-Arginine carboxy-lyase | L-Arginine + H+ -> CO2 + Agmatine | cytosol | 4.1.1.19 | - | -
Agmatine amidinohydrolase | H2O + Agmatine -> Urea + Putrescine | cytosol | 3.5.3.11 | - | -
N2-Acetyl-L-ornithine amidohydrolase | H2O + N-Acetylornithine -> Acetate + Ornithine | cytosol | 3.5.1.14, 3.5.1.16 | - | -
L-Proline:NAD+ 5-oxidoreductase | NAD + L-Proline <-> NADH + H+ + 1-Pyrroline-5-carboxylate | cytosol | 1.5.1.2 | - | -
L-Proline:NADP+ 5-oxidoreductase | NADP + L-Proline <-> NADPH + H+ + 1-Pyrroline-5-carboxylate | cytosol | 1.5.1.2 | - | -
4-Aminobutyraldehyde:NAD+ oxidoreductase | H2O + NADP + 4-Aminobutanal -> NADPH + 2 H+ + GABA | cytosol | 1.2.1.3 | - | -
4-aminobutanal:NAD+ 1-oxidoreductase | H2O + NAD + 4-Aminobutanal -> NADH + 2 H+ + GABA | cytosol | 1.2.1.19, 1.2.1.3 | - | -
N-Methylimidazolidine-2,4-dione amidohydrolase (ATP-hydrolysing) | 2 H2O + ATP + N-Methylhydantoin -> ADP + Phosphate + 2 H+ + N-Carbamoylsarcosine | cytosol | 3.5.2.14 | - | -
trans-4-Hydroxy-L-proline:NAD+ 5-oxidoreductase | NAD + trans-4-Hydroxy-L-proline <-> NADH + H+ + 3-Hydroxy-L-1-pyrroline-5-carboxylate | cytosol | 1.5.1.2, 1.5.1.12 | - | -
trans-4-Hydroxy-L-proline:NADP+ 5-oxidoreductase | NADP + trans-4-Hydroxy-L-proline <-> NADPH + H+ + 3-Hydroxy-L-1-pyrroline-5-carboxylate | cytosol | 1.5.1.2, 1.5.1.12 | - | -
N4-Acetylaminobutanal:NAD+ oxidoreductase | H2O + NAD + N4-Acetylaminobutanal -> NADH + 2 H+ + 4-Acetamidobutanoate | cytosol | 1.2.1.3 | - | -
carbamoyl-phosphate:N2-acetyl-L-ornithine carbamoyltransferase | Carbamoylphosphate + N-Acetylornithine -> Phosphate + 2 H+ + N-Acetyl-L-citrulline | cytosol | 2.1.3.9 | - | -